# Protein homeostasis > proteolysis > serine-type peptidase activities > mitochondrion Clp-type protease complex > proteolytic component ClpP2

Organism: Panicum hallii
Source: MapMan bin assignment (PLAZA 5.0)

Genes assigned to this bin (1):
- Pahal.4G335400

Identifier: 19.4.2.8.1
Parent bin: Protein homeostasis > proteolysis > serine-type peptidase activities > mitochondrion Clp-type protease complex
